One subsystem of Gut microbiome atlas model msp_0122, a genome-scale metabolic model of unclassified Bacteroides (metagenomic species pangenome msp_0122): 6 reactions.
The model file names no subsystems; reactions are grouped by the subsystem or pathway that their identifiers have in BiGG, VMH, KEGG or MetaCyc, so a group may be only a fragment of its pathway.

- NADP + Isocitrate → NADPH + CO2 + 2-Oxoglutarate in the cytosol. Isocitrate:NADP+ oxidoreductase (decarboxylating) (EC 1.1.1.42), no gene assigned.
- H2O2 + 2 GSH → 2 H2O + Oxidized glutathione in the cytosol. Glutathione:hydrogen-peroxide oxidoreductase (EC 1.11.1.9), no gene assigned.
- H2O + GSH ⇌ L-Glutamate + Cys-Gly in the cytosol. glutathione hydralase (periplasmic) (EC 2.3.2.2, 3.4.11.4), no gene assigned.
- H2O + Cys-Gly ⇌ Glycine + L-Cysteine in the cytosol. membrane alanyl aminopeptidase (EC 3.4.11.2, 3.4.11.1, 3.4.11.23, 3.4.13.3), no gene assigned.
- H2O + 2'-Deoxyribonucleoside diphosphate + Tryparedoxin disulfide → 2 H+ + Ribonucleoside diphosphate + Tryparedoxin in the cytosol. 2'-deoxyribonucleoside-diphosphate:tryparedoxin-disulfide (EC 1.17.4.1), no gene assigned.
- TSH + Ribonucleoside diphosphate → H2O + TSST + 2'-Deoxyribonucleoside diphosphate in the cytosol. 2'-deoxyribonucleoside-diphosphate:trypanothione-disulfide (EC 1.17.4.1), no gene assigned.

Subsystem: Glutathione metabolism